MapMan bin: RNA biosynthesis > transcriptional regulation > WRKY transcription factor activity > transcription factor (WRKY)
Species: Elaeis guineensis
Database: MapMan bin assignment (PLAZA 5.0)
Identifier: 15.5.22.1
Parent bin: RNA biosynthesis > transcriptional regulation > WRKY transcription factor activity

Genes assigned to this bin (99):
p5.00_sc00001_p0007, p5.00_sc00001_p0016, p5.00_sc00001_p0017, p5.00_sc00001_p0322, p5.00_sc00001_p0378, p5.00_sc00001_p0578, p5.00_sc00002_p0045, p5.00_sc00002_p0246, p5.00_sc00003_p0012, p5.00_sc00003_p0133, p5.00_sc00003_p0262, p5.00_sc00003_p0318, p5.00_sc00003_p0319, p5.00_sc00005_p0237, p5.00_sc00007_p0050, p5.00_sc00007_p0102, p5.00_sc00007_p0103, p5.00_sc00007_p0104, p5.00_sc00007_p0105, p5.00_sc00007_p0241, p5.00_sc00008_p0300, p5.00_sc00008_p0333, p5.00_sc00009_p0103, p5.00_sc00015_p0011, p5.00_sc00015_p0052,
p5.00_sc00015_p0053, p5.00_sc00018_p0024, p5.00_sc00018_p0043, p5.00_sc00018_p0086, p5.00_sc00018_p0204, p5.00_sc00018_p0227, p5.00_sc00019_p0098, p5.00_sc00019_p0099, p5.00_sc00019_p0102, p5.00_sc00019_p0190, p5.00_sc00020_p0095, p5.00_sc00023_p0162, p5.00_sc00025_p0097, p5.00_sc00028_p0007, p5.00_sc00028_p0028, p5.00_sc00028_p0031, p5.00_sc00028_p0032, p5.00_sc00028_p0033, p5.00_sc00033_p0094, p5.00_sc00033_p0125, p5.00_sc00033_p0222, p5.00_sc00039_p0100, p5.00_sc00039_p0104, p5.00_sc00039_p0105, p5.00_sc00044_p0031,
p5.00_sc00044_p0038, p5.00_sc00044_p0039, p5.00_sc00050_p0059, p5.00_sc00050_p0105, p5.00_sc00052_p0050, p5.00_sc00055_p0068, p5.00_sc00058_p0131, p5.00_sc00059_p0115, p5.00_sc00059_p0126, p5.00_sc00059_p0127, p5.00_sc00060_p0106, p5.00_sc00069_p0042, p5.00_sc00072_p0050, p5.00_sc00073_p0077, p5.00_sc00074_p0041, p5.00_sc00075_p0043, p5.00_sc00077_p0100, p5.00_sc00096_p0085, p5.00_sc00099_p0030, p5.00_sc00104_p0061, p5.00_sc00110_p0025, p5.00_sc00118_p0014, p5.00_sc00126_p0045, p5.00_sc00127_p0053, p5.00_sc00130_p0027,
p5.00_sc00135_p0043, p5.00_sc00138_p0009, p5.00_sc00145_p0001, p5.00_sc00151_p0005, p5.00_sc00151_p0021, p5.00_sc00152_p0020, p5.00_sc00167_p0041, p5.00_sc00167_p0042, p5.00_sc00174_p0004, p5.00_sc00198_p0028, p5.00_sc00215_p0022, p5.00_sc00217_p0003, p5.00_sc00240_p0008, p5.00_sc00254_p0003, p5.00_sc00271_p0044, p5.00_sc00293_p0002, p5.00_sc00308_p0012, p5.00_sc00363_p0004, p5.00_sc00560_p0006, p5.00_sc00621_p0005, p5.00_sc00724_p0001, p5.00_sc00914_p0003, p5.00_sc03660_p0003, p5.00_sc21935_p0001
